Pathway: Integrated stress response (ISR) signaling pathway - Caldicellulosiruptor bescii
KEGG pathway ate04156
Organism: Caldicellulosiruptor bescii (Prokaryotes > Bacteria > other Bacillota > Caldicellulosiruptor)
Derived from the reference map by orthology, which does not show that the pathway is active here.
Class: Cellular Processes > Cell growth and death

Genes:
  Athe_R0024: tRNA-Met [K14230]
  Athe_R0025: tRNA-Met [K14230]
  Athe_R0042: tRNA-Met [K14230]
  Athe_1551: chaperone protein DnaK [K04043]
  Athe_2689: Heat shock protein 70 [K04043]
  Athe_2137: chaperonin GroEL [K04077; EC 5.6.1.7]
